Methionine biosynthesis in Sellimonas intestinalis VE303-03

Genome GCF_023008365.1 (Clostridia); 7 of 10 orthologous groups present.

- ThrA, Homoserine dehydrogenase (COG0460; EC 1.1.1.3): K5I26_RS07775 (WP_024733241.1, 405 aa)
- MetA, Homoserine O-succinyltransferase (COG1897; EC 2.3.1.46): K5I26_RS10175 (WP_024732815.1, 306 aa)
- MetC, Cystathionine gamma-synthase (COG0626; EC 2.5.1.48): K5I26_RS01570 (WP_024731635.1, 390 aa)
- MET17, O-acetylhomoserine sulfhydrylase (COG2873; EC 2.5.1.49): K5I26_RS06260 (WP_024733468.1, 443 aa), K5I26_RS12395 (WP_247210614.1, 427 aa)
- MetH1, Methionine synthase I (cobalamin-dependent), methyltransferase domain (COG0646; EC 2.1.1.13): K5I26_RS13330 (WP_024732274.1, 811 aa)
- MetH2, Methionine synthase I, cobalamin-binding domain (COG1410; EC 2.1.1.13): K5I26_RS13330 (WP_024732274.1, 811 aa), K5I26_RS13335 (WP_024732273.1, 213 aa)
- MetK, S-adenosylmethionine synthetase (COG0192; EC 2.5.1.6): K5I26_RS01975 (WP_024731564.1, 395 aa)
Not found in this genome: MET2 (COG2021), MetE (COG0620), MetK2 (COG1812)
